D-alanine biosynthesis in Xylophilus ampelinus

Class: Amino-acid biosynthesis. Proteins placed by automatic annotation (unreviewed entries).

Sub-pathway: D-alanine from L-alanine
Step 1 of 1: alanine racemase (EC 5.1.1.1). Genes: DFQ15_11445 (A0A318SGX5)
  L-alanine = D-alanine [RHEA:20249]
